EMBL GEMs Alicyclobacillus acidiphilus NBRC 100859: Mannan Metabolism
Organism: Alicyclobacillus acidiphilus NBRC 100859
7 reactions and 1 gene.
The model file names no subsystems; reactions are grouped by the subsystem or pathway that their identifiers have in BiGG, VMH, KEGG or MetaCyc, so a group may be only a fragment of its pathway.

- 3 H2O + Galactomannan(n=4 repeat units mannose, alpha-1,4 man) -> D-Galactose + 3 D-Mannose in the cytosol. Hydrolysis of galactomannan, no gene assigned.
- 5 H2O + Galactomannan(n=6 repeat units mannose, alpha-1,4 man) -> 2 D-Galactose + 4 D-Mannose in the cytosol. Hydrolysis of galactomannan, no gene assigned.
- 3 H2O + Glucomannan (n=4 repeat units, glc beta-1,4 man) -> D-Glucose + 3 D-Mannose in the cytosol. Hydrolysis of glucomannan, no gene assigned.
- 5 H2O + Glucomannan (n=6 repeat units, glc beta-1,4 man) -> 2 D-Glucose + 4 D-Mannose in the cytosol. Hydrolysis of glucomannan, no gene assigned.
- H2O + Mannotetraose -> D-Mannose + Mannotriose (beta-1,4) in the cytosol. Mannase, encoded by WP_067621808.1.
- H2O + Mannotriose (beta-1,4) -> D-Mannose + Mannobiose (beta-1,4) in the cytosol. Mannase, encoded by WP_067621808.1.
- H2O + Mannobiose (beta-1,4) -> 2 D-Mannose in the cytosol. Mannase, encoded by WP_067621808.1.